Styrene degradation - Myroides sp. A21
KEGG pathway myr00643
Organism: Myroides sp. A21 (Prokaryotes > Bacteria > Bacteroidota > Myroides)
Derived from the reference map by orthology, which does not show that the pathway is active here.
Class: Metabolism > Xenobiotics biodegradation and metabolism

[Reactions]
- Homogentisate => 4-Maleylacetoacetate. Homogentisate + Oxygen <=> 4-Maleylacetoacetate (R02519, EC 1.13.11.5). Catalysed by homogentisate 1,2-dioxygenase: hmgA (MYRA21_1336).
- 4-Fumarylacetoacetate => Fumarate + Acetoacetate. Acetoacetate + Fumarate <=> 4-Fumarylacetoacetate + H2O (R01364, EC 3.7.1.2). Catalysed by fumarylacetoacetase: MYRA21_2658.
